GMP biosynthesis via salvage pathway in Lutimaribacter saemankumensis

Class: Purine metabolism. Proteins placed by automatic annotation (unreviewed entries).

Sub-pathway: GMP from guanine
Step 1 of 1: hypoxanthine phosphoribosyltransferase (EC 2.4.2.8); xanthine phosphoribosyltransferase (EC 2.4.2.22). Genes: gpt (SAMN05421850_101468, A0A1G8HDU0)
  IMP + diphosphate = hypoxanthine + 5-phospho-alpha-D-ribose 1-diphosphate [RHEA:17973]
  GMP + diphosphate = guanine + 5-phospho-alpha-D-ribose 1-diphosphate [RHEA:25424]
  XMP + diphosphate = xanthine + 5-phospho-alpha-D-ribose 1-diphosphate [RHEA:10800]
